Lysine biosynthesis - Methanimicrococcus hongohii
KEGG pathway mehf00300
Organism: Methanimicrococcus hongohii (Prokaryotes > Archaea > Methanobacteriota > Methanimicrococcus)
Derived from the reference map by orthology, which does not show that the pathway is active here.
Only part of this genome's gene assignments is listed here.
Class: Metabolism > Amino acid metabolism

Lysine biosynthesis, DAP aminotransferase pathway, aspartate => lysine (module M00527, partly present):
(1) L-Aspartate => 4-Phospho-L-aspartate. ATP + L-Aspartate <=> ADP + 4-Phospho-L-aspartate (R00480, EC 2.7.2.4). Catalysed by aspartate kinase: thrA (MmiHf6_10360).
(2) 4-Phospho-L-aspartate => L-Aspartate 4-semialdehyde. L-Aspartate 4-semialdehyde + Orthophosphate + NADP+ <=> 4-Phospho-L-aspartate + NADPH + H+ (R02291, EC 1.2.1.11). Catalysed by aspartate-semialdehyde dehydrogenase: asd2 (MmiHf6_00400).
(3) L-Aspartate 4-semialdehyde => (2S,4S)-4-Hydroxy-2,3,4,5-tetrahydrodipicolinate. L-Aspartate 4-semialdehyde + Pyruvate <=> (2S,4S)-4-Hydroxy-2,3,4,5-tetrahydrodipicolinate + H2O (R10147, EC 4.3.3.7). Catalysed by 4-hydroxy-tetrahydrodipicolinate synthase: dapA (MmiHf6_16630).
(4) (2S,4S)-4-Hydroxy-2,3,4,5-tetrahydrodipicolinate => 2,3,4,5-Tetrahydrodipicolinate. 2,3,4,5-Tetrahydrodipicolinate + NAD+ + H2O <=> (2S,4S)-4-Hydroxy-2,3,4,5-tetrahydrodipicolinate + NADH + H+ (R04198, EC 1.17.1.8). Catalysed by 4-hydroxy-tetrahydrodipicolinate reductase: dapB (MmiHf6_16640). Alternatively: 2,3,4,5-Tetrahydrodipicolinate + NADP+ + H2O <=> (2S,4S)-4-Hydroxy-2,3,4,5-tetrahydrodipicolinate + NADPH + H+ (R04199, EC 1.17.1.8). Catalysed by 4-hydroxy-tetrahydrodipicolinate reductase: dapB.
(5) 2,3,4,5-Tetrahydrodipicolinate <=> LL-2,6-Diaminoheptanedioate. LL-2,6-Diaminoheptanedioate + 2-Oxoglutarate <=> 2,3,4,5-Tetrahydrodipicolinate + L-Glutamate + H2O (R07613, EC 2.6.1.83). Catalysed by LL-diaminopimelate aminotransferase: dapL (MmiHf6_03050).
(6) LL-2,6-Diaminoheptanedioate <=> meso-2,6-Diaminoheptanedioate. Reaction R02735.
(7) meso-2,6-Diaminoheptanedioate => L-Lysine. meso-2,6-Diaminoheptanedioate <=> L-Lysine + CO2 (R00451, EC 4.1.1.20). Catalysed by diaminopimelate decarboxylase: lysA (MmiHf6_10480).

Further reactions:
2-Oxoglutarate + Acetyl-CoA => (R)-2-Hydroxybutane-1,2,4-tricarboxylate. Acetyl-CoA + H2O + 2-Oxoglutarate <=> (R)-2-Hydroxybutane-1,2,4-tricarboxylate + CoA (R00271, EC 2.3.3.14). Catalysed by methanogen homocitrate synthase: leuA_1 (MmiHf6_03460).
(R)-2-Hydroxybutane-1,2,4-tricarboxylate <=> (Z)-But-1-ene-1,2,4-tricarboxylate. (R)-2-Hydroxybutane-1,2,4-tricarboxylate <=> (Z)-But-1-ene-1,2,4-tricarboxylate + H2O (R03444, EC 4.2.1.114). Catalysed by methanogen homoaconitase large subunit: leuC_1 (MmiHf6_03300); methanogen homoaconitase small subunit: dmdB_1 (MmiHf6_03250).
(Z)-But-1-ene-1,2,4-tricarboxylate <=> Homoisocitrate. Homoisocitrate <=> (Z)-But-1-ene-1,2,4-tricarboxylate + H2O (R04371, EC 4.2.1.114). Catalysed by methanogen homoaconitase large subunit: leuC_1; methanogen homoaconitase small subunit: dmdB_1.
Homoisocitrate <=> 2-Oxoadipate. Homoisocitrate + NAD+ <=> 2-Oxoadipate + CO2 + NADH + H+ (R01934, EC 1.1.1.87). Catalysed by methanogen homoisocitrate dehydrogenase: hicd_1 (MmiHf6_03260).
N-Succinyl-2-L-amino-6-oxoheptanedioate <=> N-Succinyl-LL-2,6-diaminoheptanedioate. N-Succinyl-LL-2,6-diaminoheptanedioate + 2-Oxoglutarate <=> N-Succinyl-2-L-amino-6-oxoheptanedioate + L-Glutamate (R04475, EC 2.6.1.17). Catalysed by acetylornithine/N-succinyldiaminopimelate aminotransferase: argD (MmiHf6_09710).
L-Lysine <=> (2R,3R)-3-Methylornithine (R10010, EC 5.4.99.58). Catalysed by methylornithine synthase: MmiHf6_12410.
(2R,3R)-3-Methylornithine + L-Lysine => (2R,3R)-3-Methylornithinyl-N6-lysine. L-Lysine + (2R,3R)-3-Methylornithine + ATP <=> (2R,3R)-3-Methylornithinyl-N6-lysine + Products of ATP breakdown (R10011, EC 6.3.2.59). Catalysed by 3-methylornithine--L-lysine ligase: MmiHf6_12400.
L-Homoserine <=> L-Aspartate 4-semialdehyde. L-Homoserine + NAD+ <=> L-Aspartate 4-semialdehyde + NADH + H+ (R01773, EC 1.1.1.3). Catalysed by homoserine dehydrogenase: hom (MmiHf6_17630).
L-Homoserine <=> L-Aspartate 4-semialdehyde. L-Homoserine + NADP+ <=> L-Aspartate 4-semialdehyde + NADPH + H+ (R01775, EC 1.1.1.3). Catalysed by homoserine dehydrogenase: hom.

Modules complete in this genome:
2-Oxocarboxylic acid chain extension, 2-oxoglutarate => 2-oxoadipate => 2-oxopimelate => 2-oxosuberate (M00608)
